Organism: Brassica rapa ssp. Pekinensis
Source: ChinesecabbageCyc enzyme list, placed on PMN pathways by enzyme name (computationally predicted pathway/genome database)

Reaction steps:
1. GTP + 2 hydroxyl radical => 8-oxo-GTP + H2O (spontaneous)
2. 8-oxo-GTP + H2O => H+ + 8-oxo-GMP + diphosphate (EC 3.6.1.55)
   no enzyme is linked to this step in the database
3. dGTP + 2 hydroxyl radical => 8-oxo-dGTP + H2O (spontaneous)
4. 8-oxo-dGTP + H2O => H+ + 8-oxo-dGMP + diphosphate (EC 3.6.1.55)
   enzyme: 8-oxo-dGTP diphosphatase, encoded by BRAA02G019240.3.5C

Genes (1): BRAA02G019240.3.5C

Pathway name: oxidized GTP and dGTP detoxification

Identifier: PWY-6502
Synonyms: oxidized GTP and dGTP detoxification I; oxidized guanosine triphosphate and deoxyguanosine triphosphate detoxification I; 8-oxo-7,8-dihydro-guanosine-triphosphate and 8-oxo-7,8-dihydro-deoxyguanosine-triphosphate I
Pathway class: Metabolic Clusters; 8-oxo-GTP and 8-oxo-dGTP Detoxification
Evidence in the reference record: experimental

Summary (from the reference record of this pathway):
General background Maintenance of genomic and transcriptomic integrity is a vital goal of all organisms. Cells are often subjected to reactive oxygen species (ROS), such as hydroxyl radical, that can arise from due to oxidative stress, ionizing radiation, and certain aspects of normal cellular metabolism. These ROS can modify nucletide bases and cause problems during DNA replication and RNA transcription. This damage can occur on free nucleotides or in the context of DNA or RNA macromolecules. Organisms have evolved several strategies for trying to combat the damage that can be caused by oxidative stress, including this pathway that is involved in eliminating a source of potentially mutagenic nucleotides before they can be used for DNA replication or mRNA transcription. Oxidation of the free GTP and dGTP can occur spontaneously in cells when a hydroxyl radical attacks the C8 position of the purine base guanine [PMID 16863995]. If the 8-oxo-7,8-dihydro-2'-dGTP is incorporated into DNA, it can mispair with a C or an A and lead to G:C ->T:A or A:T -> C:G transversions respectively, although the A:T to C:G transversion seems to be more common in vivo ([PMID 1309939]). Similarly, an 8-oxo-7,8-dihydro-2'-GTP can be incorrectly incorporated opposite an adenosine residue during RNA transcription [PMID 17804481]. To prevent these errors, a Nudix hydrolase acts to remove a pyrophophate group from the oxidized nucelotides, thus, rendering them incompetent for incorporation into DNA or RNA. It is important to note that there is evidence from humans that 8-oxo-7,8-dihydro-2'-dGMP cannot be re-phosphorylated by the guanylate kinase enzyme [PMID 7819228]. Oxidized (d)GTP appears to be a potentially major source of genetic lesions. Both mutant E.coli and eukaryotes show marked increases in DNA and RNA errors when this pathway is blocked. And the errors caused by the failure of this pathway may be linked to cancer and other DNA-damage related diseases [PMID 1309939, 17804481]. About this pathway The ROS-induced steps shown in this pathway occur spontaneously. The subsequent de-toxification of the damaged free nucleotides is carried out by the members of the Nudix family of hydrolases. MutT from E.coli was the first characterized protein shown to have this protective pyrophosphatase activity [PMID 9311918]. Homologs of this protein have been functionally characterized in species as distantly related as humans [PMID 1332067], the yeast S. cerevisiae [PMID 15475388], and Arabidopsis plants [PMID 15878881, 17804481] suggesting that this is a widely conserved pathway for preventing genomic and transcriptomic errors in the presence of ROS. In humans, 8-oxo-dGMP is further degraded to 8-oxo-deoxyguanosine which can exit through the cell membrane, and end up in the urine where it is used as a diagnostic measurement of oxidative stress [PMID 7819228]. It is unclear what downstream steps are used to remove or recycle 8-oxo-GMP or 8-oxo-dGMP in other organisms.
